Fatty acid beta-oxidation in Roseovarius mucosus

Class: Lipid metabolism. Proteins placed by automatic annotation (unreviewed entries).

Member: 3-hydroxyacyl-CoA dehydrogenase (EC 1.1.1.35). Genes: fadJ (ROSMUCSMR3_02392, A0A1V0RQ57)
  a (3S)-3-hydroxyacyl-CoA + NAD(+) = a 3-oxoacyl-CoA + NADH + H(+) [RHEA:22432]
Other members. Genes: echA6 (ROSMUCSMR3_03715, A0A1V0RTZ7)
